Organism: Caloenas nicobarica. Proteins placed by automatic annotation (unreviewed entries).

Member: phosphatidylinositol-4,5-bisphosphate 3-kinase (EC 2.7.1.153); phosphatidylinositol 3-kinase (EC 2.7.1.137). Genes: Pik3cd (CALNIC_R12565, A0A7K6T1K9)
  a 1,2-diacyl-sn-glycero-3-phospho-(1D-myo-inositol-4,5-bisphosphate) + ATP = a 1,2-diacyl-sn-glycero-3-phospho-(1D-myo-inositol-3,4,5-trisphosphate) + ADP + H(+) [RHEA:21292]
  a 1,2-diacyl-sn-glycero-3-phospho-(1D-myo-inositol) + ATP = a 1,2-diacyl-sn-glycero-3-phospho-(1D-myo-inositol-3-phosphate) + ADP + H(+) [RHEA:12709]
  1-octadecanoyl-2-(5Z,8Z,11Z,14Z)-eicosatetraenoyl-sn-glycero-3-phospho-1D-myo-inositol 4,5-bisphosphate + ATP = 1-octadecanoyl-2-(5Z,8Z,11Z,14Z-eicosatetraenoyl)-sn-glycero-3-phospho-(1D-myo-inositol 3,4,5-triphosphate) + ADP + H(+) [RHEA:43396]
Member: phosphatidylinositol-4,5-bisphosphate 3-kinase (EC 2.7.1.153); non-specific serine/threonine protein kinase (EC 2.7.11.1); phosphatidylinositol 3-kinase (EC 2.7.1.137); phosphatidylinositol-4-phosphate 3-kinase (EC 2.7.1.154). Genes: Pik3cg (CALNIC_R12727, A0A7K6STE9)
  a 1,2-diacyl-sn-glycero-3-phospho-(1D-myo-inositol-4,5-bisphosphate) + ATP = a 1,2-diacyl-sn-glycero-3-phospho-(1D-myo-inositol-3,4,5-trisphosphate) + ADP + H(+) [RHEA:21292]
  L-seryl-[protein] + ATP = O-phospho-L-seryl-[protein] + ADP + H(+) [RHEA:17989]
  a 1,2-diacyl-sn-glycero-3-phospho-(1D-myo-inositol) + ATP = a 1,2-diacyl-sn-glycero-3-phospho-(1D-myo-inositol-3-phosphate) + ADP + H(+) [RHEA:12709]
  a 1,2-diacyl-sn-glycero-3-phospho-(1D-myo-inositol 4-phosphate) + ATP = a 1,2-diacyl-sn-glycero-3-phospho-(1D-myo-inositol-3,4-bisphosphate) + ADP + H(+) [RHEA:18373]

Pathway: phosphatidylinositol phosphate biosynthesis (phospholipid metabolism) in Caloenas nicobarica.
